Carbohydrate metabolism > sucrose metabolism > degradation > invertase activities
Oropetium thomaeum, MapMan bin assignment (PLAZA 5.0)

Identifier: 3.1.4.1
Parent bin: Carbohydrate metabolism > sucrose metabolism > degradation
Child terms with annotated genes: Carbohydrate metabolism > sucrose metabolism > degradation > invertase activities > acid beta-fructofuranosidase (CWIN) (6); Carbohydrate metabolism > sucrose metabolism > degradation > invertase activities > acid beta-fructofuranosidase (VIN) (2); Carbohydrate metabolism > sucrose metabolism > degradation > invertase activities > alkaline sucrose-specific invertase (CIN) (7)

Carbohydrate metabolism > sucrose metabolism > degradation > invertase activities > acid beta-fructofuranosidase (CWIN) (6):
Ot_Chr6_gn37109 Ot_Chr6_gn36752 Ot_Chr6_g08664 Ot_Chr3_g10043 Ot_Chr1_g11359 Ot_Chr4_g07479

Carbohydrate metabolism > sucrose metabolism > degradation > invertase activities > acid beta-fructofuranosidase (VIN) (2):
Ot_Chr1_g25722, Ot_Chr6_g12217

Carbohydrate metabolism > sucrose metabolism > degradation > invertase activities > alkaline sucrose-specific invertase (CIN) (7):
Ot_Chr1_g11334, Ot_Chr4_g01140, Ot_Chr3_gn33890, Ot_Chr1_g11418, Ot_Chr6_gn36746, Ot_Chr1_gn31402, Ot_Chr6_g20880
